CMP-3-deoxy-D-manno-octulosonate biosynthesis in Pseudolysobacter antarcticus

Class: Nucleotide-sugar biosynthesis. Proteins placed by automatic annotation (unreviewed entries).

Sub-pathway: CMP-3-deoxy-D-manno-octulosonate from 3-deoxy-D-manno-octulosonate and CTP
Step 1 of 1: 3-deoxy-manno-octulosonate cytidylyltransferase (EC 2.7.7.38). Genes: kdsB (ELE36_08780, A0A411HIX0)
  3-deoxy-alpha-D-manno-oct-2-ulosonate + CTP = CMP-3-deoxy-beta-D-manno-octulosonate + diphosphate [RHEA:23448]
